Valine, leucine, and isoleucine metabolism in Acinetobacter radioresistens WC A 157
Subsystem of AGORA2 Acinetobacter radioresistens WC A 157, a genome-scale metabolic model of Acinetobacter radioresistens WC A 157, version 2.01. It holds 39 reactions and 64 genes.

1. 3-hydroxyisobutyryl-CoA hydrolase (3HBCOAHL), EC 3.1.2.4
   (S)-3-Hydroxyisobutyryl-CoA + Water => 3-hydroxy-2-methylpropanoate + Coenzyme A + proton  (cytosol)
   Genes: (ACINWCA157_RS14200 or ACINWCA157_RS00750) or (ACINWCA157_RS14200 or ACINWCA157_RS00750)

2. 3 hydroxyisobutyrate dehydrogenase (HIBD), EC 1.1.1.31
   3-hydroxy-2-methylpropanoate + Nicotinamide adenine dinucleotide => 2-methyl-3-oxopropanoate + proton + Nicotinamide adenine dinucleotide - reduced  (cytosol)
   Genes: (WP_005020127.1 or WP_005407316.1 or ACINWCA157_RS07760 or WP_005406372.1 or ACINWCA157_RS14220) or (WP_005405803.1 or ACINWCA157_RS03295 or WP_005406931.1 or ACINWCA157_RS04450 or ACINWCA157_RS10835) or (ACINWCA157_RS14220 or WP_005406372.1 or WP_005407316.1 or WP_005020127.1 or ACINWCA157_RS07760)

3. methylmalonate-semialdehyde dehydrogenase (MMSAD1), EC 1.2.1.27
   2-methyl-3-oxopropanoate + Coenzyme A + Nicotinamide adenine dinucleotide => Carbon dioxide + Nicotinamide adenine dinucleotide - reduced + Propanoyl-CoA  (cytosol)
   Genes: ACINWCA157_RS14225

4. acyl-CoA dehydrogenase (Isobutiryl-CoA) (ACOADH2), EC 1.3.8.1
   2 isobutyryl-CoA(4-) + O2 => 2 2-Methylprop-2-enoyl-CoA + 2 Water  (cytosol)
   Genes: ACINWCA157_RS14475 or ACINWCA157_RS00475 or WP_005405541.1 or ACINWCA157_RS14430 or ACINWCA157_RS14210

5. 2-Methylpropanoyl-coa[c]:(acceptor) 2,3-oxidoreductase (IBCOAMPO), EC 1.3.8.1, 1.3.8.7, 1.3.99.12
   Flavin adenine dinucleotide oxidized + isobutyryl-CoA(4-) <=> 2-Methylprop-2-enoyl-CoA + Flavin adenine dinucleotide reduced  (cytosol)
   Genes: ACINWCA157_RS01255 or ACINWCA157_RS08975

6. L-2-aminohexanedioate:L-cysteine:L-valine ligase (AMP-forming, valine-inverting) (AHCVL)
   L-2-aminoadipate(1-) + 3 ATP + L-cysteine + Water + L-valine <=> 3 AMP + delta(L-2-Aminoadipyl)-L-cysteinyl-D-valine + 3 proton + 3 Diphosphate  (cytosol)
   Genes: WP_005407277.1

7. dihydroxy-acid dehydratase (2,3-dihydroxy-3-methylbutanoate) (DHAD1), EC 4.2.1.9
   (R)-2,3-Dihydroxy-3-methylbutanoate => 3-methyl-2-oxobutanoate + Water  (cytosol)
   Genes: 903900.3.2404.peg

8. 3-methyl-2-oxobutanoate synthase (3MOBS), EC 2.3.3.13, 4.1.3.12
   3-Carboxy-3-hydroxy-4-methylpentanoate + Coenzyme A + proton <=> 3-methyl-2-oxobutanoate + Acetyl-CoA + Water  (cytosol)
   Genes: 903900.3.472.peg

9. Valine Transaminase (VALTA), EC 2.6.1.42, 2.6.1.6
   2-Oxoglutarate + L-valine <=> 3-methyl-2-oxobutanoate + L-glutamate  (cytosol)
   Genes: 903900.3.433_18.peg

10. Isoleucine Transaminase (ILETA), EC 2.6.1.42
   2-Oxoglutarate + L-isoleucine <=> 3-methyl-2-oxopentanoate + L-glutamate  (cytosol)
   Genes: 903900.3.433_18.peg

11. 2-oxoisovalerate dehydrogenase (acylating; 3-methyl-2-oxopentanoate) (OIVD3), EC 1.2.1.25
   3-methyl-2-oxopentanoate + Coenzyme A + Nicotinamide adenine dinucleotide => 2-methylbutanoyl-CoA(4-) + Carbon dioxide + Nicotinamide adenine dinucleotide - reduced  (cytosol)

12. (S)-2-methylbutanoyl-coa[c]:acceptor 2,3-oxidoreductase (2MECOAOX), EC 1.3.8.1, 1.3.8.7, 1.3.99.12
   2-methylbutanoyl-CoA(4-) + Flavin adenine dinucleotide oxidized <=> 2-methylcrotonoyl-CoA(4-) + Flavin adenine dinucleotide reduced  (cytosol)
   Genes: ACINWCA157_RS01255 or ACINWCA157_RS08975

13. (S)-2-methylbutanoyl-CoA:oxygen 2,3-oxidoreductase (ACOAD20), EC 1.3.8.1
   2 2-methylbutanoyl-CoA(4-) + O2 => 2 2-methylcrotonoyl-CoA(4-) + 2 Water  (cytosol)
   Genes: (ACINWCA157_RS06185 or ACINWCA157_RS01540 or ACINWCA157_RS10635 or ACINWCA157_RS14450 or ACINWCA157_RS13720 or ACINWCA157_RS06630) or (ACINWCA157_RS14210 or WP_005405541.1 or ACINWCA157_RS14430 or ACINWCA157_RS14475 or ACINWCA157_RS00475)

14. Leucine Transaminase (LEUTA), EC 2.6.1.42, 2.6.1.6, 2.6.1.67
   2-Oxoglutarate + L-leucine <=> 4-methyl-2-oxopentanoate + L-glutamate  (cytosol)
   Genes: 903900.3.433_18.peg

15. 2-oxoisovalerate dehydrogenase (acylating; 4-methyl-2-oxopentaoate) (OIVD1r), EC 1.2.1.25
   4-methyl-2-oxopentanoate + Coenzyme A + Nicotinamide adenine dinucleotide <=> Carbon dioxide + Isovaleryl-CoA + Nicotinamide adenine dinucleotide - reduced  (cytosol)

16. 3-Methylbutanoyl-CoA:(acceptor) 2,3-oxidoreductase (ACOAD8), EC 1.3.8.4
   Flavin adenine dinucleotide oxidized + Isovaleryl-CoA <=> 3-methylbut-2-enoyl-CoA(4-) + Flavin adenine dinucleotide reduced  (cytosol)
   Genes: ACINWCA157_RS10950 or WP_005404324.1

17. Methylcrotonyl-CoA carboxylase (MCCCr), EC 6.4.1.4
   3-methylbut-2-enoyl-CoA(4-) + ATP + Bicarbonate <=> trans-3-methylglutaconyl-CoA(5-) + ADP + proton + hydrogenphosphate  (cytosol)
   Genes: ACINWCA157_RS10935 or (unknown gene and ACINWCA157_RS10945)

18. (S)-3-Hydroxy-3-methylglutaryl-CoA hydro-lyase (MGCOAH), EC 4.2.1.18
   Hydroxymethylglutaryl-CoA <=> trans-3-methylglutaconyl-CoA(5-) + Water  (cytosol)
   Genes: ACINWCA157_RS10940 or ACINWCA157_RS10940

19. (2R,3S)-3-methylmalate:NAD+ oxidoreductase (IPMD2)
   D-erythro-3-Methylmalate + Nicotinamide adenine dinucleotide => 2-Oxobutanoate + Carbon dioxide + Nicotinamide adenine dinucleotide - reduced  (cytosol)
   Genes: 903900.3.530.peg

20. (S)-2-Aceto-2-hydroxybutanoate pyruvate-lyase (carboxylating) (ACHBPL), EC 2.2.1.6
   2-Oxobutanoate + Hydroxy ethyl Thiamin diphosphate <=> (S)-2-Aceto-2-hydroxybutanoate + Thiamine diphosphate  (cytosol)
   Genes: 903900.3.406_7.peg or 903900.3.407_6.peg

21. (S)-2-Aceto-2-hydroxybutanoate isomerase (2AHBUTI), EC 1.1.1.86, 5.4.99.3
   (S)-2-Aceto-2-hydroxybutanoate <=> (R)-3-Hydroxy-3-methyl-2-oxopentanoate  (cytosol)
   Genes: (ACINWCA157_RS02065 or WP_005016389.1) or (ACINWCA157_RS02065 or WP_005016389.1)

22. (R)-2,3-Dihydroxy-3-methylpentanoate:NADP+ oxidoreductase (23DHMPO), EC 1.1.1.86
   (R)-2,3-Dihydroxy-3-methylpentanoate + Nicotinamide adenine dinucleotide phosphate <=> (R)-3-Hydroxy-3-methyl-2-oxopentanoate + proton + Nicotinamide adenine dinucleotide phosphate - reduced  (cytosol)
   Genes: (ACINWCA157_RS02065 or WP_005016389.1) or (ACINWCA157_RS02065 or WP_005016389.1)

23. ketol-acid reductoisomerase (2-Acetolactate) (KARA2), EC 1.1.1.86
   (S)-2-Aceto-2-hydroxybutanoate + proton + Nicotinamide adenine dinucleotide phosphate - reduced <=> (R)-2,3-Dihydroxy-3-methylpentanoate + Nicotinamide adenine dinucleotide phosphate  (cytosol)
   Genes: 903900.3.405.peg

24. Dihydroxy-acid dehydratase (2,3-dihydroxy-3-methylpentanoate) (DHAD2), EC 4.2.1.9
   (R)-2,3-Dihydroxy-3-methylpentanoate => 3-methyl-2-oxopentanoate + Water  (cytosol)
   Genes: 903900.3.2404.peg

25. pyruvatethiamin diphosphate acetaldehydetransferase (ACLS_a), EC 2.2.1.6
   proton + Pyruvate + Thiamine diphosphate => Carbon dioxide + Hydroxy ethyl Thiamin diphosphate  (cytosol)
   Genes: (WP_005406142.1 or ACINWCA157_RS05290) or ((ACINWCA157_RS02070 or ilvN) and ACINWCA157_RS02075) or ACINWCA157_RS12645 or DOM24_RS02315 or (ACINWCA157_RS05290 or WP_005406142.1)

26. 2-Acetolactate pyruvate-lyase (carboxylating) (ACLS_b), EC 2.2.1.6
   (S)-2-Acetolactate + Thiamine diphosphate <=> Hydroxy ethyl Thiamin diphosphate + Pyruvate  (cytosol)
   Genes: 903900.3.406_7.peg or 903900.3.407_6.peg

27. acetolactate synthase (ACLS), EC 2.2.1.6
   proton + 2 Pyruvate => (S)-2-Acetolactate + Carbon dioxide  (cytosol)
   Genes: DOM24_RS02315

28. (S)-2-Acetolactate isomerase (ALACI), EC 5.4.99.3, 1.1.1.86
   (S)-2-Acetolactate <=> 2-Oxo-3-hydroxyisovalerate  (cytosol)
   Genes: 903900.3.405.peg

29. ketol-acid reductoisomerase (2,3-dihydroxy-3-methylbutanoate) (KARA3), EC 1.1.1.86
   (R)-2,3-Dihydroxy-3-methylbutanoate + Nicotinamide adenine dinucleotide phosphate <=> 2-Oxo-3-hydroxyisovalerate + proton + Nicotinamide adenine dinucleotide phosphate - reduced  (cytosol)
   Genes: 903900.3.405.peg

30. ketol-acid reductoisomerase (2,3-dihydroxy-3-methylbutanoate) (KARA1), EC 1.1.1.86
   (R)-2,3-Dihydroxy-3-methylbutanoate + Nicotinamide adenine dinucleotide phosphate <=> (S)-2-Acetolactate + proton + Nicotinamide adenine dinucleotide phosphate - reduced  (cytosol)
   Genes: 903900.3.405.peg

31. Lipoamide synthase (LPAMS), EC 1.2.4.1
   S-Acetyldihydrolipoamide + Thiamine diphosphate => Hydroxy ethyl Thiamin diphosphate + lipoamide  (cytosol)
   Genes: ACINWCA157_RS12645

32. 3-isopropylmalate dehydrogenase (EC 1.1.1.85) (IPMDr)
   3-Carboxy-2-hydroxy-4-methylpentanoate + Nicotinamide adenine dinucleotide <=> 3-Carboxy-4-methyl-2-oxopentanoate + proton + Nicotinamide adenine dinucleotide - reduced  (cytosol)
   Genes: 903900.3.530.peg

33. 2-Oxo-4-methyl-3-carboxypentanoate decarboxylation (OMCDC), EC 1.1.1.85
   3-Carboxy-4-methyl-2-oxopentanoate + proton => 4-methyl-2-oxopentanoate + Carbon dioxide  (cytosol)

34. 3-isopropylmalate dehydratase (IPPMIa), EC 4.2.1.33
   3-Carboxy-2-hydroxy-4-methylpentanoate <=> 2-Isopropylmaleate + Water  (cytosol)
   Genes: 903900.3.532_16.peg or 903900.3.533_15.peg

35. 2-isopropylmalate hydratase (IPPMIb), EC 4.2.1.33
   2-Isopropylmaleate + Water <=> 3-Carboxy-3-hydroxy-4-methylpentanoate  (cytosol)
   Genes: 903900.3.532_16.peg or 903900.3.533_15.peg

36. 2-Methylacetyl-CoA thiolase (MACCOAT), EC 2.3.1.16
   2-methylacetoacetyl-CoA(4-) + Coenzyme A => Acetyl-CoA + Propanoyl-CoA  (cytosol)
   Genes: ACINWCA157_RS09275 or ACINWCA157_RS08370 or ACINWCA157_RS03300 or ACINWCA157_RS10840 or ACINWCA157_RS07230 or ACINWCA157_RS08920

37. (2R,3S)-2-methylmalyl-CoA hydro-lyase (2-methylfumaryl-CoA-forming) (MMCOAHL)
   L-erythro-3-Methylmalyl-CoA <=> Water + proton + Mesaconyl-CoA  (cytosol)
   Genes: ACINWCA157_RS14000 or WP_005406937.1 or ACINWCA157_RS03295 or ACINWCA157_RS01975 or WP_005407361.1 or ACINWCA157_RS10295 or WP_005023477.1 or WP_005023853.1 or WP_005407312.1

38. methylmalonate-semialdehyde dehydrogenase (malonic semialdehyde) (MMSAD3), EC 1.2.1.27
   Coenzyme A + 3-oxopropanoate + Nicotinamide adenine dinucleotide => Acetyl-CoA + Carbon dioxide + Nicotinamide adenine dinucleotide - reduced  (cytosol)
   Genes: ACINWCA157_RS14225

39. 3-oxoacid CoA-transferase (Succinyl-CoA: acetoacetate) (OCOAT1), EC 2.8.3.5
   Acetoacetate + Succinyl-CoA => Acetoacetyl-CoA + Succinate  (cytosol)